Phosphatidylinositol phosphate biosynthesis in Bucorvus abyssinicus

Class: Phospholipid metabolism. Proteins placed by automatic annotation (unreviewed entries).

Member: phosphatidylinositol-4,5-bisphosphate 3-kinase (EC 2.7.1.153); phosphatidylinositol 3-kinase (EC 2.7.1.137). Genes: Pik3cd (BUCABY_R03045, A0A7K4YKL4)
  a 1,2-diacyl-sn-glycero-3-phospho-(1D-myo-inositol-4,5-bisphosphate) + ATP = a 1,2-diacyl-sn-glycero-3-phospho-(1D-myo-inositol-3,4,5-trisphosphate) + ADP + H(+) [RHEA:21292]
  a 1,2-diacyl-sn-glycero-3-phospho-(1D-myo-inositol) + ATP = a 1,2-diacyl-sn-glycero-3-phospho-(1D-myo-inositol-3-phosphate) + ADP + H(+) [RHEA:12709]
  1-octadecanoyl-2-(5Z,8Z,11Z,14Z)-eicosatetraenoyl-sn-glycero-3-phospho-1D-myo-inositol 4,5-bisphosphate + ATP = 1-octadecanoyl-2-(5Z,8Z,11Z,14Z-eicosatetraenoyl)-sn-glycero-3-phospho-(1D-myo-inositol 3,4,5-triphosphate) + ADP + H(+) [RHEA:43396]
Member: phosphatidylinositol-4,5-bisphosphate 3-kinase (EC 2.7.1.153); non-specific serine/threonine protein kinase (EC 2.7.11.1); phosphatidylinositol 3-kinase (EC 2.7.1.137); phosphatidylinositol-4-phosphate 3-kinase (EC 2.7.1.154). Genes: Pik3cg (BUCABY_R01900, A0A7K4YSG3)
  a 1,2-diacyl-sn-glycero-3-phospho-(1D-myo-inositol-4,5-bisphosphate) + ATP = a 1,2-diacyl-sn-glycero-3-phospho-(1D-myo-inositol-3,4,5-trisphosphate) + ADP + H(+) [RHEA:21292]
  L-seryl-[protein] + ATP = O-phospho-L-seryl-[protein] + ADP + H(+) [RHEA:17989]
  a 1,2-diacyl-sn-glycero-3-phospho-(1D-myo-inositol) + ATP = a 1,2-diacyl-sn-glycero-3-phospho-(1D-myo-inositol-3-phosphate) + ADP + H(+) [RHEA:12709]
  a 1,2-diacyl-sn-glycero-3-phospho-(1D-myo-inositol 4-phosphate) + ATP = a 1,2-diacyl-sn-glycero-3-phospho-(1D-myo-inositol-3,4-bisphosphate) + ADP + H(+) [RHEA:18373]
